# Potri.008G073600 targets (part 3 of 3)

Organism: Populus trichocarpa
Source: PlantRegMap
Method: promoter scan with the factor's binding motif, no further support

Genes with the motif in their promoter, continued:
Potri.012G037800 Potri.012G038300 Potri.012G040200 Potri.012G044100 Potri.012G044600 Potri.012G044700 Potri.012G046400 Potri.012G047800 Potri.012G048600 Potri.012G048800 Potri.012G053700 Potri.012G054800 Potri.012G054900 Potri.012G055500 Potri.012G056100 Potri.012G059400 Potri.012G061500 Potri.012G063000 Potri.012G064000 Potri.012G064600 Potri.012G065100 Potri.012G065700 Potri.012G067000 Potri.012G068300 Potri.012G068700
Potri.012G070200 Potri.012G071000 Potri.012G076900 Potri.012G077800 Potri.012G080800 Potri.012G081000 Potri.012G081100 Potri.012G082200 Potri.012G083400 Potri.012G084200 Potri.012G084300 Potri.012G084900 Potri.012G090500 Potri.012G091600 Potri.012G092000 Potri.012G092700 Potri.012G094300 Potri.012G095600 Potri.012G095700 Potri.012G096700 Potri.012G102400 Potri.012G102900 Potri.012G103100 Potri.012G103900 Potri.012G105400
Potri.012G105900 Potri.012G106200 Potri.012G106800 Potri.012G108600 Potri.012G108700 Potri.012G108900 Potri.012G109300 Potri.012G109400 Potri.012G110100 Potri.012G112200 Potri.012G116400 Potri.012G116500 Potri.012G116900 Potri.012G117000 Potri.012G119000 Potri.012G122200 Potri.012G122300 Potri.012G122600 Potri.012G122900 Potri.012G123200 Potri.012G124400 Potri.012G124500 Potri.012G125600 Potri.012G127000 Potri.012G128100
Potri.012G128300 Potri.012G130500 Potri.012G131000 Potri.012G131800 Potri.012G132700 Potri.012G132900 Potri.012G137000 Potri.012G139600 Potri.012G140700 Potri.012G141300 Potri.012G143300 Potri.012G144200 Potri.012G144300 Potri.012G145100 Potri.013G000500 Potri.013G000600 Potri.013G002400 Potri.013G003100 Potri.013G004000 Potri.013G004400 Potri.013G004500 Potri.013G006400 Potri.013G007100 Potri.013G008100 Potri.013G008900
Potri.013G010000 Potri.013G010200 Potri.013G010700 Potri.013G010900 Potri.013G011100 Potri.013G013100 Potri.013G015000 Potri.013G015600 Potri.013G016100 Potri.013G017300 Potri.013G018000 Potri.013G019100 Potri.013G023500 Potri.013G025800 Potri.013G026300 Potri.013G026400 Potri.013G026500 Potri.013G027400 Potri.013G027600 Potri.013G030600 Potri.013G033400 Potri.013G034700 Potri.013G035600 Potri.013G036400 Potri.013G037600
Potri.013G041500 Potri.013G042200 Potri.013G042700 Potri.013G042900 Potri.013G043600 Potri.013G044300 Potri.013G045700 Potri.013G045900 Potri.013G046400 Potri.013G047700 Potri.013G049400 Potri.013G049700 Potri.013G049800 Potri.013G056200 Potri.013G056400 Potri.013G059100 Potri.013G059300 Potri.013G064400 Potri.013G065200 Potri.013G066600 Potri.013G069700 Potri.013G069900 Potri.013G070000 Potri.013G073000 Potri.013G073300
Potri.013G073400 Potri.013G075900 Potri.013G076700 Potri.013G076800 Potri.013G077200 Potri.013G079600 Potri.013G080500 Potri.013G080900 Potri.013G083100 Potri.013G083300 Potri.013G085900 Potri.013G086500 Potri.013G087600 Potri.013G087800 Potri.013G090600 Potri.013G092000 Potri.013G094300 Potri.013G095300 Potri.013G097200 Potri.013G097300 Potri.013G097500 Potri.013G097700 Potri.013G098600 Potri.013G099100 Potri.013G099900
Potri.013G102700 Potri.013G103300 Potri.013G103400 Potri.013G103800 Potri.013G105000 Potri.013G106400 Potri.013G109400 Potri.013G111800 Potri.013G112100 Potri.013G114000 Potri.013G116200 Potri.013G117000 Potri.013G117600 Potri.013G122000 Potri.013G122100 Potri.013G122500 Potri.013G122800 Potri.013G124700 Potri.013G126000 Potri.013G130800 Potri.013G134800 Potri.013G142000 Potri.013G144500 Potri.013G146300 Potri.013G147600
Potri.013G153500 Potri.013G154300 Potri.013G157500 Potri.013G157600 Potri.013G159800 Potri.013G159900 Potri.013G160600 Potri.014G002200 Potri.014G004700 Potri.014G004900 Potri.014G005000 Potri.014G006600 Potri.014G006700 Potri.014G008300 Potri.014G009200 Potri.014G009900 Potri.014G010000 Potri.014G013300 Potri.014G015100 Potri.014G017300 Potri.014G019200 Potri.014G019600 Potri.014G019900 Potri.014G020300 Potri.014G021800
Potri.014G022000 Potri.014G023500 Potri.014G027000 Potri.014G027800 Potri.014G028700 Potri.014G029100 Potri.014G032400 Potri.014G032500 Potri.014G033800 Potri.014G034200 Potri.014G036000 Potri.014G039200 Potri.014G039800 Potri.014G040900 Potri.014G041500 Potri.014G041900 Potri.014G043300 Potri.014G043800 Potri.014G044700 Potri.014G045700 Potri.014G046300 Potri.014G047300 Potri.014G047500 Potri.014G047700 Potri.014G047800
Potri.014G049200 Potri.014G051200 Potri.014G051500 Potri.014G052300 Potri.014G052500 Potri.014G052900 Potri.014G053000 Potri.014G053600 Potri.014G054300 Potri.014G056600 Potri.014G057000 Potri.014G058400 Potri.014G059100 Potri.014G061400 Potri.014G061500 Potri.014G061800 Potri.014G064800 Potri.014G067300 Potri.014G068700 Potri.014G070100 Potri.014G071500 Potri.014G072800 Potri.014G078700 Potri.014G079600 Potri.014G080700
Potri.014G083600 Potri.014G084300 Potri.014G084600 Potri.014G085200 Potri.014G087400 Potri.014G089300 Potri.014G090400 Potri.014G091200 Potri.014G094800 Potri.014G095500 Potri.014G097100 Potri.014G098400 Potri.014G098900 Potri.014G099000 Potri.014G099200 Potri.014G099900 Potri.014G100400 Potri.014G101700 Potri.014G103600 Potri.014G103800 Potri.014G104000 Potri.014G104900 Potri.014G105300 Potri.014G107600 Potri.014G108700
Potri.014G108900 Potri.014G109900 Potri.014G111300 Potri.014G112800 Potri.014G112900 Potri.014G113000 Potri.014G114500 Potri.014G114700 Potri.014G114800 Potri.014G115400 Potri.014G115700 Potri.014G115900 Potri.014G116000 Potri.014G117300 Potri.014G117600 Potri.014G118500 Potri.014G118700 Potri.014G119000 Potri.014G119300 Potri.014G119400 Potri.014G119600 Potri.014G121400 Potri.014G121600 Potri.014G124100 Potri.014G125800
Potri.014G126200 Potri.014G126500 Potri.014G129600 Potri.014G130000 Potri.014G131000 Potri.014G131400 Potri.014G132500 Potri.014G133900 Potri.014G134800 Potri.014G135300 Potri.014G136100 Potri.014G136400 Potri.014G137700 Potri.014G137900 Potri.014G138600 Potri.014G138700 Potri.014G139800 Potri.014G140700 Potri.014G140900 Potri.014G141400 Potri.014G143900 Potri.014G145700 Potri.014G146100 Potri.014G146200 Potri.014G146700
Potri.014G147800 Potri.014G148900 Potri.014G149300 Potri.014G154000 Potri.014G154200 Potri.014G155600 Potri.014G155800 Potri.014G157800 Potri.014G158300 Potri.014G158700 Potri.014G159100 Potri.014G159300 Potri.014G160300 Potri.014G161100 Potri.014G161300 Potri.014G163600 Potri.014G168100 Potri.014G168600 Potri.014G168700 Potri.014G171200 Potri.014G172300 Potri.014G173300 Potri.014G174100 Potri.014G175300 Potri.014G176500
Potri.014G176600 Potri.014G177000 Potri.014G177800 Potri.014G178100 Potri.014G178800 Potri.014G179100 Potri.014G180400 Potri.014G181100 Potri.014G182900 Potri.014G183400 Potri.014G183600 Potri.014G183700 Potri.014G184200 Potri.014G184700 Potri.014G185500 Potri.014G185600 Potri.014G185900 Potri.014G186200 Potri.014G186400 Potri.014G187000 Potri.014G187200 Potri.014G187700 Potri.014G188500 Potri.014G190000 Potri.014G192400
Potri.014G192900 Potri.014G193100 Potri.014G193500 Potri.014G195400 Potri.014G195900 Potri.014G196300 Potri.014G196600 Potri.014G197500 Potri.014G197700 Potri.015G000300 Potri.015G000400 Potri.015G000600 Potri.015G001900 Potri.015G002100 Potri.015G003100 Potri.015G005000 Potri.015G006400 Potri.015G007700 Potri.015G011200 Potri.015G011300 Potri.015G012400 Potri.015G012700 Potri.015G014200 Potri.015G014400 Potri.015G014900
Potri.015G015100 Potri.015G016200 Potri.015G016400 Potri.015G016600 Potri.015G017100 Potri.015G017200 Potri.015G017800 Potri.015G018400 Potri.015G021000 Potri.015G021200 Potri.015G022100 Potri.015G023500 Potri.015G025800 Potri.015G027000 Potri.015G027100 Potri.015G027300 Potri.015G028400 Potri.015G029700 Potri.015G031200 Potri.015G031300 Potri.015G034600 Potri.015G036800 Potri.015G037000 Potri.015G037500 Potri.015G040300
Potri.015G040400 Potri.015G040600 Potri.015G040700 Potri.015G041200 Potri.015G042100 Potri.015G043900 Potri.015G046600 Potri.015G047500 Potri.015G047600 Potri.015G048800 Potri.015G050400 Potri.015G050500 Potri.015G050600 Potri.015G051600 Potri.015G052100 Potri.015G053100 Potri.015G053200 Potri.015G053300 Potri.015G054200 Potri.015G054300 Potri.015G054400 Potri.015G055500 Potri.015G057100 Potri.015G057300 Potri.015G058800
Potri.015G060500 Potri.015G063300 Potri.015G063400 Potri.015G064100 Potri.015G064500 Potri.015G064900 Potri.015G066000 Potri.015G066500 Potri.015G066700 Potri.015G070200 Potri.015G070800 Potri.015G070900 Potri.015G072200 Potri.015G073800 Potri.015G074400 Potri.015G074800 Potri.015G075700 Potri.015G077400 Potri.015G078000 Potri.015G079300 Potri.015G082000 Potri.015G082500 Potri.015G084800 Potri.015G086900 Potri.015G087900
Potri.015G088000 Potri.015G088300 Potri.015G089300 Potri.015G090100 Potri.015G092000 Potri.015G092300 Potri.015G094400 Potri.015G094500 Potri.015G095600 Potri.015G097900 Potri.015G100400 Potri.015G101000 Potri.015G102200 Potri.015G103100 Potri.015G104600 Potri.015G110800 Potri.015G112000 Potri.015G112300 Potri.015G112400 Potri.015G115700 Potri.015G117000 Potri.015G118000 Potri.015G118400 Potri.015G118700 Potri.015G119200
Potri.015G119500 Potri.015G119700 Potri.015G121100 Potri.015G121700 Potri.015G122500 Potri.015G122700 Potri.015G124800 Potri.015G126900 Potri.015G127900 Potri.015G128000 Potri.015G128900 Potri.015G129800 Potri.015G132700 Potri.015G134300 Potri.015G135000 Potri.015G135700 Potri.015G136300 Potri.015G141800 Potri.015G141900 Potri.015G144200 Potri.015G144800 Potri.015G144900 Potri.015G145000 Potri.015G145200 Potri.015G145300
Potri.015G145400 Potri.015G145500 Potri.015G147700 Potri.016G001200 Potri.016G001600 Potri.016G002400 Potri.016G005900 Potri.016G007400 Potri.016G009400 Potri.016G011300 Potri.016G011700 Potri.016G011900 Potri.016G012000 Potri.016G012700 Potri.016G013400 Potri.016G013800 Potri.016G014200 Potri.016G014800 Potri.016G017700 Potri.016G018500 Potri.016G018700 Potri.016G019300 Potri.016G019500 Potri.016G023400 Potri.016G024500
Potri.016G025900 Potri.016G026000 Potri.016G026300 Potri.016G026800 Potri.016G029100 Potri.016G032600 Potri.016G033600 Potri.016G037100 Potri.016G037800 Potri.016G039400 Potri.016G041200 Potri.016G042400 Potri.016G042500 Potri.016G044300 Potri.016G052200 Potri.016G052800 Potri.016G056600 Potri.016G056900 Potri.016G058000 Potri.016G059300 Potri.016G059400 Potri.016G059600 Potri.016G059900 Potri.016G060300 Potri.016G060600
Potri.016G062200 Potri.016G062400 Potri.016G064300 Potri.016G064600 Potri.016G065000 Potri.016G065100 Potri.016G065400 Potri.016G065800 Potri.016G066900 Potri.016G068800 Potri.016G069800 Potri.016G071300 Potri.016G071700 Potri.016G071900 Potri.016G072200 Potri.016G072500 Potri.016G072900 Potri.016G074100 Potri.016G074700 Potri.016G075800 Potri.016G076100 Potri.016G076400 Potri.016G077600 Potri.016G078300 Potri.016G078400
Potri.016G078500 Potri.016G080800 Potri.016G080900 Potri.016G081500 Potri.016G082700 Potri.016G083900 Potri.016G084500 Potri.016G087900 Potri.016G088500 Potri.016G088800 Potri.016G089000 Potri.016G089800 Potri.016G091400 Potri.016G092500 Potri.016G094300 Potri.016G095600 Potri.016G097900 Potri.016G099700 Potri.016G100000 Potri.016G101100 Potri.016G102400 Potri.016G103200 Potri.016G104300 Potri.016G106200 Potri.016G106400
Potri.016G107700 Potri.016G107800 Potri.016G109100 Potri.016G112200 Potri.016G112900 Potri.016G114700 Potri.016G116400 Potri.016G118900 Potri.016G120600 Potri.016G124700 Potri.016G127200 Potri.016G127700 Potri.016G128800 Potri.016G130500 Potri.016G130900 Potri.016G131200 Potri.016G131800 Potri.016G132200 Potri.016G133400 Potri.016G138000 Potri.016G138400 Potri.016G139900 Potri.016G141500 Potri.016G142100 Potri.016G143000
Potri.016G143600 Potri.016G143700 Potri.017G000300 Potri.017G000900 Potri.017G002100 Potri.017G003800 Potri.017G006000 Potri.017G006500 Potri.017G006900 Potri.017G007300 Potri.017G010400 Potri.017G012500 Potri.017G013500 Potri.017G017000 Potri.017G017800 Potri.017G018200 Potri.017G023700 Potri.017G024700 Potri.017G025700 Potri.017G028300 Potri.017G028600 Potri.017G030900 Potri.017G036200 Potri.017G036600 Potri.017G038600
Potri.017G038900 Potri.017G039500 Potri.017G039900 Potri.017G040000 Potri.017G040500 Potri.017G041000 Potri.017G042700 Potri.017G043300 Potri.017G044200 Potri.017G044300 Potri.017G044500 Potri.017G045300 Potri.017G048000 Potri.017G051300 Potri.017G051800 Potri.017G053500 Potri.017G054700 Potri.017G056200 Potri.017G056600 Potri.017G056700 Potri.017G057400 Potri.017G057800 Potri.017G058100 Potri.017G058300 Potri.017G058400
Potri.017G059400 Potri.017G059900 Potri.017G060000 Potri.017G062900 Potri.017G063200 Potri.017G064800 Potri.017G064900 Potri.017G065300 Potri.017G065500 Potri.017G065900 Potri.017G066700 Potri.017G068500 Potri.017G069300 Potri.017G070100 Potri.017G072200 Potri.017G075400 Potri.017G076300 Potri.017G078400 Potri.017G079600 Potri.017G081400 Potri.017G081500 Potri.017G085100 Potri.017G085900 Potri.017G086200 Potri.017G087600
Potri.017G088700 Potri.017G089400 Potri.017G090400 Potri.017G090500 Potri.017G092600 Potri.017G093100 Potri.017G093600 Potri.017G095400 Potri.017G096600 Potri.017G096900 Potri.017G097400 Potri.017G097900 Potri.017G098000 Potri.017G099100 Potri.017G099700 Potri.017G101500 Potri.017G102000 Potri.017G102500 Potri.017G103200 Potri.017G103500 Potri.017G103600 Potri.017G103700 Potri.017G104900 Potri.017G105000 Potri.017G105200
Potri.017G107200 Potri.017G108600 Potri.017G108700 Potri.017G109000 Potri.017G109600 Potri.017G110400 Potri.017G110800 Potri.017G111600 Potri.017G112300 Potri.017G112400 Potri.017G113100 Potri.017G115000 Potri.017G115300 Potri.017G115700 Potri.017G116400 Potri.017G119100 Potri.017G119700 Potri.017G120700 Potri.017G123200 Potri.017G123300 Potri.017G123500 Potri.017G123700 Potri.017G124400 Potri.017G124800 Potri.017G125000
Potri.017G125200 Potri.017G126200 Potri.017G133700 Potri.017G133800 Potri.017G134200 Potri.017G135200 Potri.017G138400 Potri.017G141700 Potri.017G141800 Potri.017G141900 Potri.017G142900 Potri.017G144100 Potri.017G144900 Potri.017G145700 Potri.017G147700 Potri.017G150900 Potri.017G154000 Potri.017G154400 Potri.017G154500 Potri.017G154900 Potri.017G155100 Potri.017G155300 Potri.018G000500 Potri.018G000700 Potri.018G001500
Potri.018G001900 Potri.018G005800 Potri.018G006200 Potri.018G006600 Potri.018G006700 Potri.018G007300 Potri.018G007700 Potri.018G009300 Potri.018G010200 Potri.018G011500 Potri.018G011700 Potri.018G012700 Potri.018G015000 Potri.018G015100 Potri.018G017500 Potri.018G019600 Potri.018G022400 Potri.018G022500 Potri.018G023200 Potri.018G024500 Potri.018G025800 Potri.018G026500 Potri.018G027100 Potri.018G027600 Potri.018G028500
Potri.018G029300 Potri.018G030800 Potri.018G031100 Potri.018G032300 Potri.018G035100 Potri.018G036200 Potri.018G038600 Potri.018G038700 Potri.018G039100 Potri.018G039400 Potri.018G040200 Potri.018G041100 Potri.018G045100 Potri.018G046600 Potri.018G047800 Potri.018G048300 Potri.018G048600 Potri.018G049500 Potri.018G049800 Potri.018G053200 Potri.018G054000 Potri.018G055900 Potri.018G058000 Potri.018G058400 Potri.018G059200
Potri.018G060500 Potri.018G062200 Potri.018G062600 Potri.018G064900 Potri.018G065400 Potri.018G066300 Potri.018G066400 Potri.018G066600 Potri.018G067200 Potri.018G068100 Potri.018G070300 Potri.018G072300 Potri.018G072700 Potri.018G075300 Potri.018G075800 Potri.018G079100 Potri.018G079800 Potri.018G081500 Potri.018G082100 Potri.018G082600 Potri.018G085300 Potri.018G085400 Potri.018G087800 Potri.018G089600 Potri.018G090600
Potri.018G090800 Potri.018G091500 Potri.018G092400 Potri.018G094200 Potri.018G094900 Potri.018G095800 Potri.018G096700 Potri.018G097700 Potri.018G098300 Potri.018G099800 Potri.018G100200 Potri.018G100500 Potri.018G101200 Potri.018G103100 Potri.018G103700 Potri.018G104300 Potri.018G104900 Potri.018G105100 Potri.018G106600 Potri.018G108400 Potri.018G113100 Potri.018G114300 Potri.018G114400 Potri.018G114600 Potri.018G116500
Potri.018G116700 Potri.018G117200 Potri.018G117600 Potri.018G117700 Potri.018G119300 Potri.018G120500 Potri.018G120800 Potri.018G120900 Potri.018G122600 Potri.018G125200 Potri.018G125800 Potri.018G127800 Potri.018G127900 Potri.018G128300 Potri.018G128400 Potri.018G128600 Potri.018G129100 Potri.018G129300 Potri.018G131100 Potri.018G137600 Potri.018G137900 Potri.018G138000 Potri.018G141500 Potri.018G141700 Potri.018G142900
Potri.018G143500 Potri.018G143800 Potri.018G144900 Potri.018G146000 Potri.018G147300 Potri.018G148100 Potri.018G148900 Potri.018G149100 Potri.018G150200 Potri.018G151300 Potri.018G151500 Potri.018G151600 Potri.018G151900 Potri.018G152100 Potri.019G000100 Potri.019G000200 Potri.019G001400 Potri.019G001800 Potri.019G002300 Potri.019G003800 Potri.019G004600 Potri.019G005500 Potri.019G006100 Potri.019G006400 Potri.019G006900
Potri.019G007400 Potri.019G008700 Potri.019G009300 Potri.019G010000 Potri.019G010400 Potri.019G011000 Potri.019G011700 Potri.019G012400 Potri.019G012600 Potri.019G012700 Potri.019G012800 Potri.019G012900 Potri.019G013000 Potri.019G014100 Potri.019G014400 Potri.019G014500 Potri.019G017900 Potri.019G019200 Potri.019G022500 Potri.019G023000 Potri.019G023300 Potri.019G023800 Potri.019G023900 Potri.019G025600 Potri.019G026400
Potri.019G028900 Potri.019G030000 Potri.019G031400 Potri.019G032100 Potri.019G036400 Potri.019G037000 Potri.019G037600 Potri.019G039200 Potri.019G041700 Potri.019G042800 Potri.019G044800 Potri.019G047100 Potri.019G048900 Potri.019G049900 Potri.019G051600 Potri.019G052400 Potri.019G053900 Potri.019G054300 Potri.019G057300 Potri.019G059000 Potri.019G062300 Potri.019G064300 Potri.019G064700 Potri.019G065500 Potri.019G066700
Potri.019G066800 Potri.019G066900 Potri.019G067000 Potri.019G067600 Potri.019G069900 Potri.019G072800 Potri.019G073100 Potri.019G075500 Potri.019G076500 Potri.019G077200 Potri.019G084100 Potri.019G084900 Potri.019G086100 Potri.019G086300 Potri.019G087800 Potri.019G088700 Potri.019G089100 Potri.019G089300 Potri.019G090300 Potri.019G093700 Potri.019G094400 Potri.019G094500 Potri.019G095100 Potri.019G096000 Potri.019G097700
Potri.019G097800 Potri.019G098600 Potri.019G098900 Potri.019G099200 Potri.019G100600 Potri.019G107100 Potri.019G108300 Potri.019G108500 Potri.019G108600 Potri.019G108800 Potri.019G111300 Potri.019G112600 Potri.019G114100 Potri.019G114300 Potri.019G114500 Potri.019G115400 Potri.019G121300 Potri.019G121600 Potri.019G123200 Potri.019G124000 Potri.019G125400 Potri.019G127000 Potri.019G127700 Potri.019G127800 Potri.019G128100
Potri.019G128200 Potri.019G129800 Potri.019G130100 Potri.019G132200 Potri.019G132300 Potri.019G132400 Potri.019G132900 Potri.019G133200 Potri.019G134000 Potri.T002500 Potri.T002800 Potri.T003400 Potri.T003500 Potri.T003700 Potri.T004500 Potri.T007400 Potri.T007700 Potri.T009300 Potri.T010200 Potri.T011400 Potri.T012300 Potri.T012400 Potri.T012700 Potri.T013100 Potri.T013900
Potri.T014300 Potri.T015200 Potri.T015600 Potri.T016600 Potri.T022700 Potri.T023200 Potri.T023700 Potri.T024200 Potri.T024600 Potri.T024800 Potri.T025800 Potri.T026400 Potri.T026700 Potri.T027000 Potri.T027700 Potri.T028300 Potri.T028500 Potri.T028700 Potri.T028900 Potri.T029200 Potri.T030100 Potri.T033900 Potri.T034100 Potri.T035800 Potri.T036000
Potri.T036300 Potri.T036600 Potri.T037000 Potri.T039400 Potri.T039700 Potri.T039900 Potri.T041000 Potri.T042600 Potri.T043400 Potri.T046000 Potri.T046100 Potri.T046700 Potri.T047400 Potri.T049900 Potri.T052100 Potri.T053500 Potri.T054900 Potri.T056600 Potri.T057300 Potri.T059000 Potri.T061200 Potri.T063000 Potri.T067100 Potri.T068300 Potri.T068400
Potri.T070200 Potri.T070500 Potri.T072800 Potri.T073700 Potri.T074300 Potri.T076000 Potri.T077400 Potri.T079600 Potri.T081800 Potri.T082100 Potri.T082600 Potri.T087200 Potri.T091200 Potri.T091500 Potri.T092300 Potri.T092600 Potri.T092800 Potri.T093100 Potri.T094400 Potri.T095100 Potri.T095400 Potri.T095500 Potri.T099000 Potri.T099900 Potri.T100600
Potri.T102200 Potri.T104700 Potri.T105400 Potri.T106000 Potri.T108100 Potri.T109300 Potri.T109400 Potri.T109800 Potri.T110200 Potri.T113400 Potri.T115500 Potri.T115700 Potri.T116100 Potri.T116900 Potri.T117000 Potri.T117600 Potri.T118000 Potri.T118500 Potri.T121300 Potri.T121700 Potri.T122800 Potri.T124000 Potri.T124700 Potri.T125200 Potri.T132400
Potri.T133400 Potri.T134300 Potri.T135400 Potri.T136300 Potri.T139000 Potri.T141100 Potri.T141400 Potri.T144200 Potri.T144400 Potri.T146200 Potri.T149200 Potri.T150300 Potri.T150400 Potri.T150800 Potri.T152800 Potri.T153300 Potri.T153900 Potri.T157600 Potri.T157700 Potri.T159700 Potri.T160100 Potri.T161600 Potri.T164400 Potri.T164500 Potri.T164800
Potri.T164900 Potri.T166400 Potri.T166500 Potri.T172100 Potri.T172200 Potri.T172600 Potri.T174700 Potri.T178500 Potri.T179900 Potri.T181200 Potri.T181800 Potri.T182100
